Hopanoid biosynthesis in Bacillus fungorum

Class: Secondary metabolite biosynthesis. Proteins placed by automatic annotation (unreviewed entries).

Other members. Genes: CO726_22360 (A0A2G6Q8N1)
